L-proline biosynthesis in Vibrio furnissii

Class: Amino-acid biosynthesis. Proteins placed by automatic annotation (unreviewed entries).

Sub-pathway: L-glutamate 5-semialdehyde from L-glutamate
Step 1 of 2: glutamate 5-kinase (EC 2.7.2.11). Genes: proB (AMR76_14830, A0A0Q2QYZ4)
  L-glutamate + ATP = L-glutamyl 5-phosphate + ADP [RHEA:14877]
Step 2 of 2: glutamate-5-semialdehyde dehydrogenase (EC 1.2.1.41). Genes: proA (AMR76_14825, A0A0Q2XXF5)
  L-glutamate 5-semialdehyde + phosphate + NADP(+) = L-glutamyl 5-phosphate + NADPH + H(+) [RHEA:19541]

Sub-pathway: L-proline from L-glutamate 5-semialdehyde
Step 1 of 1: pyrroline-5-carboxylate reductase (EC 1.5.1.2). Genes: proC (AMR76_22190, A0A0Q2XQQ2)
  L-proline + NAD(+) = (S)-1-pyrroline-5-carboxylate + NADH + 2 H(+) [RHEA:14105]
  L-proline + NADP(+) = (S)-1-pyrroline-5-carboxylate + NADPH + 2 H(+) [RHEA:14109]
Step 1 of 1: pyrroline-5-carboxylate reductase (EC 1.5.1.2). Genes: proC (AMR76_02440, A0A0Q2Y7H6)
  L-proline + NADP(+) = (S)-1-pyrroline-5-carboxylate + NADPH + 2 H(+) [RHEA:14109]
  L-proline + NAD(+) = (S)-1-pyrroline-5-carboxylate + NADH + 2 H(+) [RHEA:14105]
